Galactose metabolism - Tateyamaria omphalii
KEGG pathway tom00052
Organism: Tateyamaria omphalii (Prokaryotes > Bacteria > Alphaproteobacteria > Tateyamaria)
Genes are placed on KEGG's reference pathway by orthology. The organism may not use every step.
Class: Metabolism > Carbohydrate metabolism

Galactonate degradation, De Ley-Doudoroff pathway, galactonate => glycerate-3P (module M00552, complete in this genome):
(1) D-Galactonate => 2-Dehydro-3-deoxy-D-galactonate. D-Galactonate <=> 2-Dehydro-3-deoxy-D-galactonate + H2O (R03033, EC 4.2.1.6). Catalysed by galactonate dehydratase: BWR18_03345.
(2) 2-Dehydro-3-deoxy-D-galactonate => 2-Dehydro-3-deoxy-6-phospho-D-galactonate. ATP + 2-Dehydro-3-deoxy-D-galactonate <=> ADP + 2-Dehydro-3-deoxy-6-phospho-D-galactonate (R03387, EC 2.7.1.58). Catalysed by 2-dehydro-3-deoxygalactonokinase: BWR18_10345.
(3) 2-Dehydro-3-deoxy-6-phospho-D-galactonate => D-Glyceraldehyde 3-phosphate. 2-Dehydro-3-deoxy-6-phospho-D-galactonate <=> Pyruvate + D-Glyceraldehyde 3-phosphate (R01064, EC 4.1.2.21). Catalysed by 2-dehydro-3-deoxyphosphogalactonate aldolase: BWR18_10340.
(4) D-Glyceraldehyde 3-phosphate => 3-Phospho-D-glyceroyl phosphate. D-Glyceraldehyde 3-phosphate + Orthophosphate + NAD+ <=> 3-Phospho-D-glyceroyl phosphate + NADH + H+ (R01061, EC 1.2.1.12). Catalysed by glyceraldehyde 3-phosphate dehydrogenase (phosphorylating): BWR18_05445, BWR18_05450, BWR18_19310.
(5) 3-Phospho-D-glyceroyl phosphate => 3-Phospho-D-glycerate. ATP + 3-Phospho-D-glycerate <=> ADP + 3-Phospho-D-glyceroyl phosphate (R01512, EC 2.7.2.3). Catalysed by phosphoglycerate kinase: BWR18_05305.

Galactose degradation, Leloir pathway, galactose => alpha-D-glucose-1P (module M00632, partly present):
(1) D-Galactose <=> alpha-D-Galactose (R10619, EC 5.1.3.3). Catalysed by aldose 1-epimerase: BWR18_06405.
(2) alpha-D-Galactose => alpha-D-Galactose 1-phosphate. Reaction R01092. No gene is listed for this step.
(3) alpha-D-Galactose 1-phosphate + UDP-glucose <=> UDP-alpha-D-galactose + D-Glucose 1-phosphate. Reaction R00955. No gene is listed for this step.
(4) UDP-alpha-D-galactose <=> UDP-glucose. UDP-glucose <=> UDP-alpha-D-galactose (R00291, EC 5.1.3.2). Catalysed by UDP-glucose 4-epimerase: BWR18_16870.

Further reactions:
Galactitol => D-Tagatose. Galactitol + NAD+ <=> D-Tagatose + NADH + H+ (R02928, EC 1.1.1.16). Catalysed by galactitol 2-dehydrogenase / sorbitol dehydrogenase: BWR18_02795.
D-Galactose => D-Galactono-1,4-lactone. D-Galactose + NAD+ <=> D-Galactono-1,4-lactone + NADH + H+ (R01094, EC 1.1.1.48). Catalysed by galactose dehydrogenase: BWR18_10350.
D-Galactose => D-Galactono-1,4-lactone. D-Galactose + NADP+ <=> D-Galactono-1,4-lactone + NADPH + H+ (R01097, EC 1.1.1.120, 1.1.1.48). Catalysed by galactose dehydrogenase: BWR18_10350.
alpha-D-Glucose <=> alpha-D-Glucose 6-phosphate. ATP + alpha-D-Glucose <=> ADP + alpha-D-Glucose 6-phosphate (R01786, EC 2.7.1.2). Catalysed by glucokinase: BWR18_00540.
Galactan => D-Galactose. Galactan + H2O <=> D-Galactose + Galactan (R01105, EC 3.2.1.23). Catalysed by beta-galactosidase: BWR18_10330.
alpha-D-Galactosyl-(1->3)-1D-myo-inositol <=> D-Galactose + myo-Inositol. alpha-D-Galactosyl-(1->3)-1D-myo-inositol + H2O <=> myo-Inositol + D-Galactose (R01194, EC 3.2.1.22). Catalysed by alpha-galactosidase: BWR18_10355.
Raffinose => Sucrose. Raffinose + H2O <=> D-Galactose + Sucrose (R01103, EC 3.2.1.22). Catalysed by alpha-galactosidase: BWR18_10355.
Sucrose => D-Glucose + D-Fructose. Sucrose + H2O <=> D-Fructose + D-Glucose (R00801, EC 3.2.1.20). Catalysed by alpha-glucosidase: BWR18_00615, BWR18_01675, BWR18_18820.
Melibiose => D-Galactose + D-Glucose. Melibiose + H2O <=> D-Galactose + D-Glucose (R01101, EC 3.2.1.22). Catalysed by alpha-galactosidase: BWR18_10355.
Stachyose => D-Galactose + Raffinose. Stachyose + H2O <=> Raffinose + D-Galactose (R03634, EC 3.2.1.22). Catalysed by alpha-galactosidase: BWR18_10355.
D-Gal alpha 1->6D-Gal alpha 1->6D-Glucose => Melibiose + D-Galactose. D-Gal alpha 1->6D-Gal alpha 1->6D-Glucose + H2O <=> D-Galactose + Melibiose (R05549, EC 3.2.1.22). Catalysed by alpha-galactosidase: BWR18_10355.
D-Glucose 1-phosphate <=> UDP-glucose. UTP + D-Glucose 1-phosphate <=> Diphosphate + UDP-glucose (R00289, EC 2.7.7.9). Catalysed by UTP--glucose-1-phosphate uridylyltransferase: BWR18_16865.
D-Glucose 1-phosphate <=> alpha-D-Glucose 6-phosphate (R00959, EC 5.4.2.2). Catalysed by phosphoglucomutase: BWR18_18845; phosphomannomutase / phosphoglucomutase: BWR18_01275.
3-beta-D-Galactosyl-sn-glycerol <=> Glycerol + D-Galactose. 3-beta-D-Galactosyl-sn-glycerol + H2O <=> D-Galactose + Glycerol (R01104, EC 3.2.1.22). Catalysed by alpha-galactosidase: BWR18_10355.
Epimelibiose <=> D-Mannose + D-Galactose. Epimelibiose + H2O <=> D-Mannose + D-Galactose (R01329, EC 3.2.1.22). Catalysed by alpha-galactosidase: BWR18_10355.
Melibiitol <=> D-Sorbitol + D-Galactose. Melibiitol + H2O <=> D-Sorbitol + D-Galactose (R02926, EC 3.2.1.22). Catalysed by alpha-galactosidase: BWR18_10355.

Modules complete in this genome:
Galactonate degradation, De Ley-Doudoroff pathway, galactonate => glycerate-3P (M00552)
